# Lysine biosynthesis - Thermoplasmatales archaeon BRNA1
KEGG pathway tar00300
Organism: Thermoplasmatales archaeon BRNA1 (Prokaryotes > Archaea > Thermoplasmatota > unclassified Thermoplasmatales)
Derived from the reference map by orthology, which does not show that the pathway is active here.
Only part of this genome's gene assignments is listed here.
Class: Metabolism > Amino acid metabolism

Reactions:
L-Aspartate => 4-Phospho-L-aspartate. ATP + L-Aspartate <=> ADP + 4-Phospho-L-aspartate (R00480, EC 2.7.2.4). Catalysed by aspartate kinase: TALC_01399.
N-Succinyl-2-L-amino-6-oxoheptanedioate <=> N-Succinyl-LL-2,6-diaminoheptanedioate. N-Succinyl-LL-2,6-diaminoheptanedioate + 2-Oxoglutarate <=> N-Succinyl-2-L-amino-6-oxoheptanedioate + L-Glutamate (R04475, EC 2.6.1.17). Catalysed by acetylornithine/N-succinyldiaminopimelate aminotransferase: TALC_00632.
2,3,4,5-Tetrahydrodipicolinate <=> LL-2,6-Diaminoheptanedioate. LL-2,6-Diaminoheptanedioate + 2-Oxoglutarate <=> 2,3,4,5-Tetrahydrodipicolinate + L-Glutamate + H2O (R07613, EC 2.6.1.83). Catalysed by LL-diaminopimelate aminotransferase: TALC_01402.
(2R,3R)-3-Methylornithine + L-Lysine => (2R,3R)-3-Methylornithinyl-N6-lysine. L-Lysine + (2R,3R)-3-Methylornithine + ATP <=> (2R,3R)-3-Methylornithinyl-N6-lysine + Products of ATP breakdown (R10011, EC 6.3.2.59). Catalysed by 3-methylornithine--L-lysine ligase: TALC_01090.
(2R,3R)-3-Methylornithinyl-N6-lysine => (2R,3R)-3-Methylglutamyl-5-semialdehyde-N6-lysine. (2R,3R)-3-Methylornithinyl-N6-lysine + NAD+ + H2O <=> (2R,3R)-3-Methylglutamyl-5-semialdehyde-N6-lysine + Ammonia + NADH + H+ (R10012, EC 1.4.1.-). Catalysed by 3-methylornithyl-N6-L-lysine dehydrogenase: TALC_01089.

Modules complete in this genome:
Lysine biosynthesis, DAP aminotransferase pathway, aspartate => lysine (M00527)
